One subsystem of 16bestgem Desmarestia herbacea MALE, a genome-scale metabolic model of Desmarestia herbacea: 9 reactions and 55 genes.

1. 6-phosphofructokinase (pyrophosphate)
   β-D-fructofuranose 6-phosphate + diphosphate <=> H+ + phosphate + β-D-fructofuranose 1,6-bisphosphate  (cytosol)
   Genes: (D_herbacea_M_contig322_8672_1) or (D_herbacea_M_contig107_738_1 and D_herbacea_M_contig498_11755_1)

2. 1,6-Diphosphofructose aldolase
   β-D-fructofuranose 1,6-bisphosphate <=> D-glyceraldehyde 3-phosphate + glycerone phosphate  (cytosol)
   Genes: (D_herbacea_M_contig36_9353_1) or (D_herbacea_M_contig5_11808_1) or (D_herbacea_M_contig344_9082_1) or (D_herbacea_M_contig269_7258_1) or (D_herbacea_M_contig55_12667_1) or (D_herbacea_M_contig26_7004_1) or (D_herbacea_M_contig44_10919_1) or (D_herbacea_M_contig3_8034_1) or (D_herbacea_M_contig117_1361_1) or (D_herbacea_M_contig88_15546_1 and D_herbacea_M_contig344_9082_1) or (D_herbacea_M_contig44_10919_1 and D_herbacea_M_contig55_12667_1) or (D_herbacea_M_contig31_8394_1) or (D_herbacea_M_contig8_14944_1)

3. D-Glyceraldehyde-3-phosphate ketol-isomerase
   D-glyceraldehyde 3-phosphate <=> glycerone phosphate  (cytosol)
   Genes: (D_herbacea_M_contig162_3496_1) or (D_herbacea_M_contig38_9726_1) or (D_herbacea_M_contig172_3921_1) or (D_herbacea_M_contig182_4310_1) or (D_herbacea_M_contig162_3496_1 and D_herbacea_M_contig182_4310_1) or (D_herbacea_M_contig268_7239_1)

4. D-Glyceraldehyde-3-phosphate:NAD+ oxidoreductase(phosphorylating)
   D-glyceraldehyde 3-phosphate + phosphate + NAD+ <=> H+ + 3-phospho-D-glyceroyl phosphate + NADH  (cytosol)
   Genes: (D_herbacea_M_contig333_8919_1) or (D_herbacea_M_contig38_9726_1) or (D_herbacea_M_contig167_3670_1) or (D_herbacea_M_contig157_3166_1) or (D_herbacea_M_contig195_4680_1) or (D_herbacea_M_contig172_3921_1)

5. ATP:3-phospho-D-glycerate 1-phosphotransferase
   3-phospho-D-glycerate + ATP <=> 3-phospho-D-glyceroyl phosphate + ADP  (cytosol)
   Genes: (D_herbacea_M_contig6_13335_1) or (D_herbacea_M_contig268_7239_1) or (D_herbacea_M_contig54_12467_1) or (D_herbacea_M_contig216_5733_1) or (D_herbacea_M_contig137_2265_1) or (D_herbacea_M_contig423_10670_1) or (D_herbacea_M_contig4_10080_1) or (D_herbacea_M_contig59_13127_1) or (D_herbacea_M_contig423_10670_1 and D_herbacea_M_contig54_12467_1) or (D_herbacea_M_contig273_7439_1 and D_herbacea_M_contig268_7239_1)

6. 2-Phospho-D-glycerate hydro-lyase
   2-phospho-D-glycerate <=> phosphoenolpyruvate + H2O  (cytosol)
   Genes: (D_herbacea_M_contig44_10886_1) or (D_herbacea_M_contig217_5759_1) or (D_herbacea_M_contig129_1887_1) or (D_herbacea_M_contig258_6879_1)

7. ATP:pyruvate O2-phosphotransferase
   H+ + phosphoenolpyruvate + ADP => pyruvate + ATP  (cytosol)
   Genes: (D_herbacea_M_contig217_5758_1) or (D_herbacea_M_contig91_15769_1) or (D_herbacea_M_contig152_3025_1) or (D_herbacea_M_contig428_10711_1) or (D_herbacea_M_contig39_9935_1)

8. phosphoglycerate mutase
   2-phospho-D-glycerate <=> 3-phospho-D-glycerate  (cytosol)
   Genes: (D_herbacea_M_contig125_1721_1) or (D_herbacea_M_contig71_14339_1) or (D_herbacea_M_contig61_13448_1 and D_herbacea_M_contig214_5676_1) or (D_herbacea_M_contig114_1230_1) or (D_herbacea_M_contig61_13448_1) or (D_herbacea_M_contig41_10411_1) or (D_herbacea_M_contig100_387_1) or (D_herbacea_M_contig39_9895_1) or (D_herbacea_M_contig25_6683_1) or (D_herbacea_M_contig40_10259_1) or (D_herbacea_M_contig192_4574_1) or (D_herbacea_M_contig125_1741_1)

9. 6-phosphofructokinase
   ATP + β-D-fructofuranose 6-phosphate => H+ + ADP + β-D-fructofuranose 1,6-bisphosphate  (cytosol)
   Genes: (D_herbacea_M_contig107_738_1 and D_herbacea_M_contig498_11755_1) or (D_herbacea_M_contig498_11755_1) or (D_herbacea_M_contig107_738_1) or (D_herbacea_M_contig26_6888_1) or (D_herbacea_M_contig139_2312_1) or (D_herbacea_M_contig322_8672_1)

Genes: D_herbacea_M_contig322_8672_1, D_herbacea_M_contig107_738_1, D_herbacea_M_contig498_11755_1, D_herbacea_M_contig44_10886_1, D_herbacea_M_contig217_5759_1, D_herbacea_M_contig129_1887_1, D_herbacea_M_contig258_6879_1, D_herbacea_M_contig125_1721_1, D_herbacea_M_contig71_14339_1, D_herbacea_M_contig61_13448_1, D_herbacea_M_contig214_5676_1, D_herbacea_M_contig114_1230_1, D_herbacea_M_contig41_10411_1, D_herbacea_M_contig100_387_1, D_herbacea_M_contig39_9895_1, D_herbacea_M_contig25_6683_1, D_herbacea_M_contig40_10259_1, D_herbacea_M_contig192_4574_1, D_herbacea_M_contig125_1741_1, D_herbacea_M_contig26_6888_1, D_herbacea_M_contig139_2312_1, D_herbacea_M_contig36_9353_1, D_herbacea_M_contig5_11808_1, D_herbacea_M_contig344_9082_1, D_herbacea_M_contig269_7258_1, D_herbacea_M_contig55_12667_1, D_herbacea_M_contig26_7004_1, D_herbacea_M_contig44_10919_1, D_herbacea_M_contig3_8034_1, D_herbacea_M_contig117_1361_1, D_herbacea_M_contig88_15546_1, D_herbacea_M_contig31_8394_1, D_herbacea_M_contig8_14944_1, D_herbacea_M_contig333_8919_1, D_herbacea_M_contig38_9726_1, D_herbacea_M_contig167_3670_1, D_herbacea_M_contig157_3166_1, D_herbacea_M_contig195_4680_1, D_herbacea_M_contig172_3921_1, D_herbacea_M_contig217_5758_1, D_herbacea_M_contig91_15769_1, D_herbacea_M_contig152_3025_1, D_herbacea_M_contig428_10711_1, D_herbacea_M_contig39_9935_1, D_herbacea_M_contig6_13335_1, D_herbacea_M_contig268_7239_1, D_herbacea_M_contig54_12467_1, D_herbacea_M_contig216_5733_1, D_herbacea_M_contig137_2265_1, D_herbacea_M_contig423_10670_1, D_herbacea_M_contig4_10080_1, D_herbacea_M_contig59_13127_1, D_herbacea_M_contig273_7439_1, D_herbacea_M_contig162_3496_1, D_herbacea_M_contig182_4310_1

Subsystem: glycolysis IV (plant cytosol)